EMBL GEMs Frankia elaeagni BMG5 12: Aromatic Compound degradation
Organism: Frankia elaeagni BMG5 12
6 reactions and 7 genes.
The model file names no subsystems; reactions are grouped by the subsystem or pathway that their identifiers have in BiGG, VMH, KEGG or MetaCyc, so a group may be only a fragment of its pathway.

reaction | equation | compartment | EC | gene rule | PMID
BSCT: Benzoylsuccinyl-CoA thiolase | CoA + 4 H+ + O-Succinylbenzoyl-CoA ⇌ Succinyl-CoA + Benzoyl-CoA | cytosol | - | WP_018636083.1 and WP_026310828.1 | -
SUCBZT1: Succinyl:benzoate CoA transferase | 4 H+ + Succinyl-CoA + Benzoate ⇌ Succinate + Benzoyl-CoA | cytosol | - | WP_018635990.1 | -
SUCBZT2: Succinyl:4-hydroxybenzoate CoA transferase | 4-Hydroxybenzoate + Succinyl-CoA ⇌ Succinate + 4 hydroxybenoyl CoA | cytosol | - | WP_018635990.1 | -
BZALDH: Benzyl alcohol dehydrogenase | NAD+ + Benzyl alcohol ⇌ H+ + NADH + Benzaldehyde | cytosol | 1.1.1.90 | WP_018637180.1 or WP_026310842.1 | -
BZDH: Benzaldehyde dehydrogenase | H2O + NAD+ + Benzaldehyde → 2 H+ + NADH + Benzoate | cytosol | 1.2.1.29 | WP_018634547.1 or WP_084691984.1 | -
VNDH_2: VNDH 2 | H2O + NAD+ + 4-Hydroxybenzaldehyde → 4-Hydroxybenzoate + 2 H+ + NADH | cytosol | 1.2.1.64 | WP_018634547.1 | -